Carbohydrate-active enzymes of one genome, by CAZy family (locus or protein name [GenBank protein]).
Glycoside Hydrolases (GH) in 12 proteins; GlycosylTransferases (GT) in 8 proteins; Carbohydrate Esterases (CE) in 1 proteins; Carbohydrate-Binding Modules (CBM) in 2 proteins

GH23
  KAE73_02325 [UJM43618.1]
  KAE73_07405 [UJM43122.1]
GH24
  KAE73_03510 [UJM43800.1]
  KAE73_06395 [UJM42939.1]
  KAE73_03835 [UJM43851.1]
  KAE73_00225 [UJM43275.1]
GH103
  KAE73_05820 [UJM42835.1]
GHnc
  KAE73_04360 [UJM42586.1]
  KAE73_05350 [UJM42752.1]
  KAE73_00545 [UJM43329.1]
GT4
  KAE73_02475 [UJM43643.1]
GT19
  KAE73_08070 (LpxB) [UJM43241.1]
GT28
  KAE73_02275 (MurG) [UJM43610.1]
GT30
  KAE73_06275 (WaaA) [UJM42918.1]
GT51
  KAE73_00670 [UJM43352.1]
  KAE73_07255 [UJM43094.1]
GT84+GH189+GH94
  KAE73_05420 [UJM42766.1]
GT119
  KAE73_02280 [UJM43611.1]
CE11
  KAE73_02240 [UJM43603.1]
CBM50
  KAE73_05275 (LysM) [UJM42738.1]
  KAE73_07720 [UJM43179.1]

The entry described above is Bartonella henselae Marseille/ URLLY-8.